Organism: Bordetella trematum. Proteins placed by automatic annotation (unreviewed entries).

Sub-pathway: phosphatidylglycerol from CDP-diacylglycerol
Step 2 of 2: phosphatidylglycerophosphatase (EC 3.1.3.27). Genes: pgpA (SAMEA3906487_01872, A0A157SH26)
  a 1,2-diacyl-sn-glycero-3-phospho-(1'-sn-glycero-3'-phosphate) + H2O = a 1,2-diacyl-sn-glycero-3-phospho-(1'-sn-glycerol) + phosphate [RHEA:33751]

Pathway: phosphatidylglycerol biosynthesis (phospholipid metabolism) in Bordetella trematum.
